Lipopolysaccharide Biosynthesis / Recycling in Azospirillum humicireducens SgZ 5
Subsystem of EMBL GEMs Azospirillum humicireducens SgZ 5, a genome-scale metabolic model of Azospirillum humicireducens SgZ 5. It holds 32 reactions and 19 genes.
The model file names no subsystems; reactions are grouped by the subsystem or pathway that their identifiers have in BiGG, VMH, KEGG or MetaCyc, so a group may be only a fragment of its pathway.

reaction | equation | compartment | EC | gene rule | PMID
KDOPS: 3-deoxy -D-manno-octulosonic -acid 8-phosphate synthase | D-Arabinose 5-phosphate + H2O + Phosphoenolpyruvate => 3-Deoxy-D-manno-octulosonate 8-phosphate + Phosphate | cytosol | 2.5.1.55 | WP_063634547.1 | -
KDOPP: 3-deoxy-manno-octulosonate-8-phosphatase | H2O + 3-Deoxy-D-manno-octulosonate 8-phosphate => 3-Deoxy-D-manno-2-octulosonate + Phosphate | cytosol | 3.1.3.45 | - | -
KDOCT2: 3-deoxy-manno-octulosonate cytidylyltransferase | CTP + 3-Deoxy-D-manno-2-octulosonate => CMP-3-deoxy-D-manno-octulosonate + Diphosphate | cytosol | 2.7.7.38 | WP_063633766.1 | -
MOAT: 3-deoxy-D-manno-octulosonic acid transferase | CMP-3-deoxy-D-manno-octulosonate + 2,3,2'3'-Tetrakis(beta-hydroxymyristoyl)-D-glucosaminyl-1,6-beta-D-glucosamine 1,4'-bisphosphate => CMP + H+ + KDO-lipid IV(A) | cytosol | 2.4.99.12 | WP_063636078.1 | -
MOAT2: 3-deoxy-D-manno-octulosonic acid transferase | CMP-3-deoxy-D-manno-octulosonate + KDO-lipid IV(A) => CMP + H+ + KDO(2)-lipid IV(A) | cytosol | 2.4.99.13 | WP_063636078.1 | -
EDTXS1: Endotoxin Synthesis (lauroyl transferase) | Dodecanoyl-ACP (n-C12:0ACP) + KDO(2)-lipid IV(A) => Acyl carrier protein + KDO(2)-lipid IV(A) with laurate | cytosol | 2.3.1.241 | WP_063633906.1 | -
UAGAAT: UDP-N-acetylglucosamine acyltransferase | (R)-3-Hydroxytetradecanoyl-[acyl-carrier protein] + UDP-N-acetyl-D-glucosamine <=> Acyl carrier protein + UDP-3-O-(3-hydroxytetradecanoyl)-N-acetylglucosamine | cytosol | 2.3.1.129 | WP_063634341.1 or (WP_014247969.1 and WP_063634341.1) | -
UHGADA: UDP-3-O-acetylglucosamine deacetylase | H2O + UDP-3-O-(3-hydroxytetradecanoyl)-N-acetylglucosamine => Acetate + UDP-3-O-(3-hydroxytetradecanoyl)-D-glucosamine | cytosol | 3.5.1.108 | WP_063634993.1 | -
U23GAAT: UDP-3-O-(3-hydroxymyristoyl)glucosamine acyltransferase | (R)-3-Hydroxytetradecanoyl-[acyl-carrier protein] + UDP-3-O-(3-hydroxytetradecanoyl)-D-glucosamine => Acyl carrier protein + H+ + UDP-2,3-bis(3-hydroxytetradecanoyl)glucosamine | cytosol | 2.3.1.191 | WP_063635269.1 | -
LPADSS: Lipid A disaccaride synthase | 2,3-Bis(3-hydroxytetradecanoyl)-beta-D-glucosaminyl 1-phosphate + UDP-2,3-bis(3-hydroxytetradecanoyl)glucosamine => H+ + Lipid A Disaccharide + UDP | cytosol | 2.4.1.182 | WP_063634343.1 | -
TDSK: Tetraacyldisaccharide 4'kinase | ATP + Lipid A Disaccharide => ADP + H+ + 2,3,2'3'-Tetrakis(beta-hydroxymyristoyl)-D-glucosaminyl-1,6-beta-D-glucosamine 1,4'-bisphosphate | cytosol | 2.7.1.130 | WP_063633905.1 | -
USHD: UDP-sugar hydrolase | H2O + UDP-2,3-bis(3-hydroxytetradecanoyl)glucosamine => 2 H+ + 2,3-Bis(3-hydroxytetradecanoyl)-beta-D-glucosaminyl 1-phosphate + UMP | cytosol | 3.6.1.54 | - | -
EDTXS2: Endotoxin Synthesis (myristoyl transferase) | KDO(2)-lipid IV(A) with laurate + Myristoyl-ACP (n-C14:0ACP) => Acyl carrier protein + KDO(2)-lipid (A) | cytosol | 2.3.1.243 | - | -
HEPT1: Heptosyltransferase I (LPS core synthesis) | ADP-L-glycero-D-manno-heptose + KDO(2)-lipid (A) => ADP + H+ + Heptosyl-kdo2-lipidA | cytosol | 2.4 | - | -
HEPT2: Heptosyltransferase II (LPS core synthesis) | ADP-L-glycero-D-manno-heptose + Heptosyl-kdo2-lipidA => ADP + H+ + Heptosyl-heptosyl-kdo2-lipidA | cytosol | 2 | WP_063636315.1 | -
GLCTR4: Glucosyltransferase (LPS core synthesis) (glucosyl-(1->4Hep1)-heptosyl-(1->3)-heptosyl-(1->5)-kdo2-lipidA) | Heptosyl-heptosyl-kdo2-lipidA + UDPglucose => H+ + UDP + Glucosyl-heptosyl-heptosyl-kdo2-lipidA | cytosol | - | WP_063634562.1 | -
HEPT5: Heptosyltransferase (LPS core synthesis) (heptosyl-(1->3Hep2)-glucosyl-(1->4Hep1)-heptosyl-(1->3)-heptosyl-(1->5)-kdo2-lipidA) | ADP-L-glycero-D-manno-heptose + Glucosyl-heptosyl-heptosyl-kdo2-lipidA => ADP + H+ + Heptosyl-glucosyl-heptosyl-heptosyl-kdo2-lipidA | cytosol | - | - | -
GM1LIPAabcpp: Geobacter metallireucens modelified lipid A transport via ABC system (periplasm) | ATP [cytosol] + H2O [cytosol] + Heptosyl-glucosyl-heptosyl-heptosyl-kdo2-lipidA [cytosol] => ADP [cytosol] + H+ [cytosol] + Phosphate [cytosol] + Heptosyl-glucosyl-heptosyl-heptosyl-kdo2-lipidA [periplasm] | several | - | WP_082860724.1 | -
LA4NTGM1pp: 4-amino-4-deoxy-L-arabinotransferase (LPS lipid A modification, periplasmic face of membrane)) | Undecaprenyl phosphate-4-amino-4-deoxy-L-arabinose + Heptosyl-glucosyl-heptosyl-heptosyl-kdo2-lipidA => Undecaprenyl phosphate + 4-Amino-4-deoxy-L-arabinose modified core oligosaccharide lipid A (G. metallireducens, variant 1) | periplasm | - | - | -
GM1LIPAabctex: G. metallireducens core lipid A transport via ABC system (periplasm to extracellular) | ATP [cytosol] + H2O [cytosol] + 4-Amino-4-deoxy-L-arabinose modified core oligosaccharide lipid A (G. metallireducens, variant 1) [periplasm] => ADP [cytosol] + H+ [cytosol] + Phosphate [cytosol] + 4-Amino-4-deoxy-L-arabinose modified core oligosaccharide lipid A (G. metallireducens, variant 1) [extracellular space] | several | - | - | -
UDCPPtppi: Undecaprenyl phosphate transport (cytoplasm to periplasm) | Undecaprenyl phosphate [periplasm] => Undecaprenyl phosphate [cytosol] | several | - | - | -
LIPAabcpp: Lipid A transport via ABC system (periplasm) | ATP [cytosol] + H2O [cytosol] + KDO(2)-lipid (A) [cytosol] => ADP [cytosol] + H+ [cytosol] + Phosphate [cytosol] + KDO(2)-lipid (A) [periplasm] | several | - | WP_063635420.1 or WP_082860724.1 or WP_082860869.1 | -
PETNT161pp: Phosphoethanolamine transferase (c-C16:1) | KDO(2)-lipid (A) + Phosphatidylethanolamine (dihexadec-9enoyl, n-C16:1) => 1,2-Diacyl-sn-glycerol (dihexadec-9-enoyl, n-C16:1) + Phosphoethanolamine KDO(2)-lipid (A) | periplasm | - | - | -
ENLIPAtex: Phosphoethanolamine lipid A transport via vector (periplasm to extracellular) | Phosphoethanolamine KDO(2)-lipid (A) [periplasm] => Phosphoethanolamine KDO(2)-lipid (A) [extracellular space] | several | - | - | -
S7PI: Sedoheptulose 7-phosphate isomerase | Sedoheptulose 7-phosphate => D-Glycero-D-manno-heptose 7-phosphate | cytosol | 5.3.1.28 | WP_063635803.1 | -
GMHEPK: D-glycero-D-manno-heptose 7-phosphate kinase | ATP + D-Glycero-D-manno-heptose 7-phosphate => ADP + D-Glycero-D-manno-heptose 1,7-bisphosphate + H+ | cytosol | - | WP_063635345.1 | -
GMHEPPA: D-glycero-D-manno-heptose 1,7-bisphosphate phosphatase | D-Glycero-D-manno-heptose 1,7-bisphosphate + H2O => D-Glycero-D-manno-heptose 1-phosphate + Phosphate | cytosol | - | - | -
GMHEPAT: D-glycero-D-manno-hepose 1-phosphate adenyltransferase | ATP + D-Glycero-D-manno-heptose 1-phosphate + H+ => ADP-D-glycero-D-manno-heptose + Diphosphate | cytosol | 2.7.7.70 | WP_063635345.1 | -
AGMHE: ADP-D-glycero-D-manno-heptose epimerase | ADP-D-glycero-D-manno-heptose => ADP-L-glycero-D-manno-heptose | cytosol | 5.1.3.20 | WP_063635097.1 | -
UDPGDC: UDP-glucuronate C-4'' decarboxylase | Nicotinamide adenine dinucleotide + UDP-D-glucuronate => CO2 + Nicotinamide adenine dinucleotide - reduced + UDP-4-keto-pyranose | cytosol | 1.1.1.305 | - | -
UDPKAAT: UDP-4''-ketopentose:UDP-4-amino-4-deoxy-L-arabinose aminotransferase | L-Glutamate + UDP-4-keto-pyranose <=> 2-Oxoglutarate + Uridine 5''-diphospho-{beta}-4-deoxy-4-amino-L-arabinose | cytosol | 2.6.1.87 | WP_063636196.1 | -
ULA4Ntppi: Transport (cytoplasm to periplasm) | Undecaprenyl phosphate-4-amino-4-deoxy-L-arabinose [cytosol] => Undecaprenyl phosphate-4-amino-4-deoxy-L-arabinose [periplasm] | several | - | - | -